Organism: Petasospora fabianii. Proteins placed by automatic annotation (unreviewed entries).

Sub-pathway: L-homoserine from L-aspartate
Step 3 of 3: homoserine dehydrogenase (EC 1.1.1.3). Genes: BON22_3589 (A0A1V2L4E8)
  L-homoserine + NADP(+) = L-aspartate 4-semialdehyde + NADPH + H(+) [RHEA:15761]

Not placed at a step:
Other members. Genes: BON22_2469 (A0A061ARH7)

Pathway: L-methionine biosynthesis via de novo pathway (amino-acid biosynthesis) in Petasospora fabianii.
